# Coenzyme metabolism > chlorophyll metabolism > chlorophyll biosynthesis > Mg-protoporphyrin IX O-methyltransferase (CHLM)

Organism: Oropetium thomaeum
Source: MapMan bin assignment (PLAZA 5.0)

Genes assigned to this bin (1):
- Ot_Chr10_g17000

Identifier: 7.13.1.2
Parent bin: Coenzyme metabolism > chlorophyll metabolism > chlorophyll biosynthesis
